Organism: Reticulibacter mediterranei. Proteins placed by automatic annotation (unreviewed entries).

Sub-pathway: (S)-dihydroorotate from bicarbonate
Step 1 of 3: carbamoyl-phosphate synthase (glutamine-hydrolyzing) (EC 6.3.5.5); glutaminase (EC 3.5.1.2). Genes: carA (KSF_012360, A0A8J3ICV0)
  hydrogencarbonate + L-glutamine + 2 ATP + H2O = carbamoyl phosphate + L-glutamate + 2 ADP + phosphate + 2 H(+) [RHEA:18633]
  L-glutamine + H2O = L-glutamate + NH4(+) [RHEA:15889]
Step 2 of 3: aspartate carbamoyltransferase (EC 2.1.3.2). Genes: KSF_012370 (A0A8J3IH52)
  carbamoyl phosphate + L-aspartate = N-carbamoyl-L-aspartate + phosphate + H(+) [RHEA:20013]

Sub-pathway: orotate from (S)-dihydroorotate (quinone route)
Step 1 of 1: dihydroorotate dehydrogenase (quinone) (EC 1.3.5.2). Genes: pyrD_2 (KSF_097510, A0A8J3IWA7)
  (S)-dihydroorotate + a quinone = orotate + a quinol [RHEA:30187]

Sub-pathway: UMP from orotate
Step 1 of 2: orotate phosphoribosyltransferase (EC 2.4.2.10). Genes: pyrE (KSF_009330, A0A8J3IHK7), pyrE (KSF_012330, A0A8J3II42)
  orotidine 5'-phosphate + diphosphate = orotate + 5-phospho-alpha-D-ribose 1-diphosphate [RHEA:10380]
Step 2 of 2: orotidine-5'-phosphate decarboxylase (EC 4.1.1.23). Genes: pyrF (KSF_012320, A0A8J3I968)
  orotidine 5'-phosphate + H(+) = UMP + CO2 [RHEA:11596]

Not placed at a step:
Member. Genes: pyrD_1 (KSF_012310, A0A8J3IES4)
  (S)-dihydroorotate + A = orotate + AH2 [RHEA:18073]
Other members. Genes: KSF_099850 (A0A8J3N639)

Pathway: UMP biosynthesis via de novo pathway (pyrimidine metabolism) in Reticulibacter mediterranei.
